Malonyl-CoA biosynthesis in Acinetobacter tjernbergiae DSM 14971 = CIP 107465

Class: Lipid metabolism. Proteins placed by automatic annotation (unreviewed entries).

Sub-pathway: malonyl-CoA from acetyl-CoA
Step 1 of 1: biotin carboxylase (EC 6.3.4.14). Genes: F990_02632 (V2UII9)
  N(6)-biotinyl-L-lysyl-[protein] + hydrogencarbonate + ATP = N(6)-carboxybiotinyl-L-lysyl-[protein] + ADP + phosphate + H(+) [RHEA:13501]
Step 1 of 1: acetyl-CoA carboxytransferase (EC 2.1.3.15). Genes: accD (F990_00857, V2V7D5), accA (F990_00485, V2V817)
  N(6)-carboxybiotinyl-L-lysyl-[protein] + acetyl-CoA = N(6)-biotinyl-L-lysyl-[protein] + malonyl-CoA [RHEA:54728]
